Organism: Populus trichocarpa
Source: MapMan bin assignment (PLAZA 5.0)

Genes assigned to this bin (1):
- LOC7490962 (uncharacterized LOC7490962)

MapMan bin: DNA damage response > homologous recombination repair (HR) > BRCC DNA-damage response complex > component BRCC36
Identifier: 14.3.2.2
Parent bin: DNA damage response > homologous recombination repair (HR) > BRCC DNA-damage response complex
